A KEGG organism pathway
Organism: Lycium barbarum (goji berry) (Eukaryotes > Plants > Eudicots > Nightshade family)
Derived from the reference map by orthology, which does not show that the pathway is active here.

## Reactions
- Plastoquinol + Oxidized plastocyanin => Plastoquinone + Reduced plastocyanin. Plastoquinol + 2 Oxidized plastocyanin + 2 H+ <=> Plastoquinone + 2 Reduced plastocyanin + 4 H+ (R03817, EC 7.1.1.6). Catalysed by cytochrome b6-f complex iron-sulfur subunit: 132636616.
- Plastoquinone + H2O => Plastoquinol + Oxygen. 2 H2O + 2 Plastoquinone + 4 hn <=> Oxygen + 2 Plastoquinol (R09503, EC 1.10.3.9). Catalysed by photosystem II P680 reaction center D1 protein: psbA (39333068), 132601232, 132636531, 132639393, 132606026, 132640941, 132626536, 132626538, 132626549, 132626551; photosystem II P680 reaction center D2 protein: psbD (39333093), 132601449.
- Reduced plastocyanin + Oxidized ferredoxin => Oxidized plastocyanin + Reduced ferredoxin. Reduced plastocyanin + Oxidized ferredoxin + hn <=> Oxidized plastocyanin + Reduced ferredoxin (R09542, EC 1.97.1.12). Catalysed by photosystem I P700 chlorophyll a apoprotein A1: psaA (39333101); photosystem I P700 chlorophyll a apoprotein A2: psaB (39333100); photosystem I iron-sulfur center: psaC (39333174).

## Other genes on the map
- psbB (39333136): PsbB [K02704]
- 132640959: photosystem II CP47 reaction center protein [K02704]
- psbC (39333094): PsbC [K02705]
- psbE (39333124): PsbE [K02707]
- psbF (39333123): PsbF [K02708]
- psbH (39333139): PsbH [K02709]
- psbI (39333074): PsbI [K02710]
- psbJ (39333121): PsbJ [K02711]
- psbK (39333073): PsbK [K02712]
- psbL (39333122): PsbL [K02713]
- psbM (39333088): PsbM [K02714]
- 132623880: oxygen-evolving enhancer protein 1, chloroplastic-like [K02716]
- 132625126: oxygen-evolving enhancer protein 1, chloroplastic [K02716]
- 132632843: psbP-like protein 1, chloroplastic [K02717]
- 132616936: oxygen-evolving enhancer protein 2, chloroplastic [K02717]
- 132603519: psbP-like protein 1, chloroplastic isoform X1 [K02717]
- 132641027: oxygen-evolving enhancer protein 2, chloroplastic-like [K02717]
- 132628362: photosynthetic NDH subunit of lumenal location 3, chloroplastic [K08901]
- 132621885: oxygen-evolving enhancer protein 3-2, chloroplastic-like [K08901]
- 132642069: photosynthetic NDH subunit of lumenal location 2, chloroplastic isoform X1 [K08901]
- 132617322: photosystem II 10 kDa polypeptide, chloroplastic [K03541]
- 132636266: photosystem II 10 kDa polypeptide, chloroplastic-like isoform X1 [K03541]
- 132641392: photosystem II 22 kDa protein, chloroplastic [K03542]
- psbT (39333137): PsbT [K02718]
- 132610688: photosystem II reaction center W protein, chloroplastic-like [K02721]
- 132626741: photosystem II reaction center W protein, chloroplastic-like [K02721]
- 132607597: photosystem II core complex proteins psbY, chloroplastic [K02723]
- psbZ (39333096): PsbZ [K02724]
- 132618196: photosystem II repair protein PSB27-H1, chloroplastic [K08902]
- 132610698: photosystem II reaction center Psb28 protein [K08903]
- 132642133: photosystem I reaction center subunit II, chloroplastic [K02692]
- 132610260: photosystem I reaction center subunit IV B, chloroplastic [K02693]
- 132607665: photosystem I reaction center subunit IV A, chloroplastic [K02693]
- 132621655: photosystem I reaction center subunit III, chloroplastic-like [K02694]
- 132622524: photosystem I reaction center subunit III, chloroplastic-like [K02694]
- 132618427: photosystem I reaction center subunit V, chloroplastic [K08905]
- 132646004: photosystem I reaction center subunit VI, chloroplastic-like [K02695]
- 132633385: photosystem I reaction center subunit VI-2, chloroplastic-like [K02695]
- 132603688: photosystem I reaction center subunit VI-2, chloroplastic-like [K02695]
- psaI (39333117): PsaI [K02696]
- psaJ (39333129): PsaJ [K02697]
- 132609380: photosystem I reaction center subunit psaK, chloroplastic [K02698]
- 132606860: photosystem I reaction center subunit XI, chloroplastic [K02699]
- 132606877: photosystem I reaction center subunit XI, chloroplastic-like [K02699]
- 132624167: photosystem I reaction center subunit N, chloroplastic-like [K02701]
- 132609972: photosystem I reaction center subunit N, chloroplastic [K02701]
- 132604060: photosystem I subunit O [K14332]
- petA (39333120): PetA [K02634]
- 132640954: cytochrome f [K02634]
- petB (39333140): PetB [K02635]
- 132639481: cytochrome b6 [K02635]
- petD (39333141): PetD [K02637]
- 132617292: cytochrome b6-f complex subunit 4-like [K02637]
- 132640960: cytochrome b6-f complex subunit 4 [K02637]
- petG (39333126): PetG [K02640]
- petN (39333087): PetN [K03689]
- 132628160: plastocyanin A'/A'' [K02638]
- 132644216: plastocyanin, chloroplastic-like isoform X1 [K02638]
- 132613597: ferredoxin, root R-B1-like [K02639]
- 132614700: ferredoxin, root R-B2-like [K02639]
- 132598673: ferredoxin-like [K02639]
- 132600589: ferredoxin, root R-B1-like [K02639]
- 132635274: ferredoxin C 2, chloroplastic isoform X1 [K02639]
- 132618536: ferredoxin C 1, chloroplastic [K02639]
- 132604143: ferredoxin, root R-B1-like [K02639]
- 132640110: ferredoxin, root R-B2-like [K02639]
- 132624952: ferredoxin [K02639]
- 132631649: ferredoxin--NADP reductase, root-type isozyme, chloroplastic [K02641; EC 1.18.1.2]
- 132621516: ferredoxin--NADP reductase, leaf-type isozyme, chloroplastic [K02641; EC 1.18.1.2]
- 132621690: ferredoxin--NADP reductase, root-type isozyme, chloroplastic-like [K02641; EC 1.18.1.2]
- 132622203: ferredoxin--NADP reductase, leaf-type isozyme, chloroplastic-like isoform X1 [K02641; EC 1.18.1.2]
- 132609142: ferredoxin--NADP reductase, leaf-type isozyme, chloroplastic-like isoform X1 [K02641; EC 1.18.1.2]
- 132622785: cytochrome c6, chloroplastic isoform X1 [K08906]
- atpE (39333113): AtpE [K02114]
- atpB (39333114): AtpB [K02112; EC 7.1.2.2, 7.2.2.1]
- 132640952: ATP synthase subunit beta, chloroplastic [K02112; EC 7.1.2.2, 7.2.2.1]
- 132636338: ATP synthase gamma chain, chloroplastic-like [K02115]
- 132636341: ATP synthase gamma chain, chloroplastic-like [K02115]
- 132624864: ATP synthase gamma chain, chloroplastic [K02115]
- atpA (39333078): AtpA [K02111; EC 7.1.2.2, 7.2.2.1]
- 132640940: ATP synthase subunit alpha, chloroplastic-like [K02111; EC 7.1.2.2, 7.2.2.1]
- 132626535: LOW QUALITY PROTEIN: ATP synthase subunit alpha, chloroplastic-like [K02111; EC 7.1.2.2, 7.2.2.1]
- 132603919: ATP synthase delta chain, chloroplastic [K02113]
- 132640703: ATP synthase delta chain, chloroplastic [K02113]
- atpF (39333079): AtpF [K02109]
- 132640944: ATP synthase subunit b, chloroplastic [K02109]
- 132626542: ATP synthase subunit b, chloroplastic-like [K02109]
- 132626547: ATP synthase subunit b, chloroplastic-like [K02109]
- 132626907: LOW QUALITY PROTEIN: putative ATP synthase protein YMF19 [K02109]
- 132643626: ATP synthase subunit b', chloroplastic-like [K02109]
- 132643632: ATP synthase subunit b', chloroplastic-like [K02109]
- atpH (39333080): AtpH [K02110]
- atpI (39333081): AtpI [K02108]
- 132626545: ATP synthase subunit a, chloroplastic [K02108]

The pathway described above: Photosynthesis - Lycium barbarum (goji berry)
KEGG pathway lbb00195
Class: Metabolism > Energy metabolism

## Modules complete in this genome
- F-type ATPase, prokaryotes and chloroplasts (M00157)
- Photosystem II (M00161)
- Photosystem I (M00163)
